IMP biosynthesis via salvage pathway in Acinetobacter piscicola

Class: Purine metabolism. Proteins placed by automatic annotation (unreviewed entries).

Sub-pathway: IMP from hypoxanthine
Step 1 of 1: hypoxanthine phosphoribosyltransferase (EC 2.4.2.8). Genes: hpt (G0028_18915, A0A4Q4GW59)
  IMP + diphosphate = hypoxanthine + 5-phospho-alpha-D-ribose 1-diphosphate [RHEA:17973]
  GMP + diphosphate = guanine + 5-phospho-alpha-D-ribose 1-diphosphate [RHEA:25424]
